Organism: Brachypodium distachyon
Source: MapMan bin assignment (PLAZA 5.0)

Genes assigned to this bin (1):
- LOC100821447 (uncharacterized LOC100821447)

MapMan bin: Protein modification > phosphorylation > protein aspartate phosphatase superfamily > FCP phosphatase families > subcluster I phosphatase
Identifier: 18.4.26.1.7
Parent bin: Protein modification > phosphorylation > protein aspartate phosphatase superfamily > FCP phosphatase families
